Organism: Anaerostipes rhamnosivorans. Proteins placed by automatic annotation (unreviewed entries).

Sub-pathway: D-glyceraldehyde 3-phosphate and glycerone phosphate from D-tagatose 6-phosphate
Step 1 of 2: tagatose-6-phosphate kinase (EC 2.7.1.144). Genes: AR1Y2_0029 (A0A4P8ICQ1), AR1Y2_0519 (A0A4P8IDX2), AR1Y2_2517 (A0A4P8IG94), AR1Y2_3532 (A0A4P8IHR3)
  D-tagatofuranose 6-phosphate + ATP = D-tagatofuranose 1,6-bisphosphate + ADP + H(+) [RHEA:12420]

Not placed at a step:
Other members. Genes: AR1Y2_0517 (A0A4P8IBJ7)

Pathway: D-tagatose 6-phosphate degradation (carbohydrate metabolism) in Anaerostipes rhamnosivorans.
